(R)-pantothenate biosynthesis in Exidia glandulosa HHB12029

Class: Cofactor biosynthesis. Proteins placed by automatic annotation (unreviewed entries).

Sub-pathway: (R)-pantoate from 3-methyl-2-oxobutanoate
Step 1 of 2: 3-methyl-2-oxobutanoate hydroxymethyltransferase (EC 2.1.2.11). Genes: EXIGLDRAFT_739322 (A0A165L909)
  (6R)-5,10-methylene-5,6,7,8-tetrahydrofolate + 3-methyl-2-oxobutanoate + H2O = 2-dehydropantoate + (6S)-5,6,7,8-tetrahydrofolate [RHEA:11824]

Sub-pathway: (R)-pantothenate from (R)-pantoate and beta-alanine
Step 1 of 1: pantoate--beta-alanine ligase (AMP-forming) (EC 6.3.2.1). Genes: EXIGLDRAFT_719780 (A0A165GSL2), EXIGLDRAFT_719816 (A0A165GTA5)
  (R)-pantoate + beta-alanine + ATP = (R)-pantothenate + AMP + diphosphate + H(+) [RHEA:10912]
